Iron-sulfur cluster biosynthesis in Catenibacillus scindens

Class: Cofactor biosynthesis. Proteins placed by automatic annotation (unreviewed entries).

Member: cysteine desulfurase (EC 2.8.1.7). Genes: iscS (HNP82_000921, A0A7W8H983)
  (sulfur carrier)-H + L-cysteine = (sulfur carrier)-SH + L-alanine [RHEA:43892]
